A KEGG organism pathway
Organism: Paracoccus mutanolyticus (Prokaryotes > Bacteria > Alphaproteobacteria > Paracoccus)
Genes are placed on KEGG's reference pathway by orthology. The organism may not use every step.
Only part of this genome's gene assignments is listed here.

[Reactions]
  2,4-Diamino-6-nitrotoluene <=> 2,4-Diamino-6-hydroxylaminotoluene (R08034, EC 1.12.99.6). Catalysed by uptake hydrogenase small subunit: DPM13_02105; uptake hydrogenase large subunit: DPM13_02100.

This pathway is Nitrotoluene degradation - Paracoccus mutanolyticus.
KEGG pathway pmut00633
Class: Metabolism > Xenobiotics biodegradation and metabolism
